Organism: Panicum hallii
Source: MapMan bin assignment (PLAZA 5.0)

Genes assigned to this bin (1):
- Pahal.5G049401

MapMan bin: RNA processing > RNA 3'-end processing > snRNA maturation > DSP snRNA processing complex > component DSP4
Identifier: 16.3.2.1.4
Parent bin: RNA processing > RNA 3'-end processing > snRNA maturation > DSP snRNA processing complex
